# O-Antigen nucleotide sugar biosynthesis - Antiquaquibacter oligotrophicus
KEGG pathway aog00541
Organism: Antiquaquibacter oligotrophicus (Prokaryotes > Bacteria > Actinomycetota > Antiquaquibacter)
Projected from a reference pathway through KEGG orthologs, so not all of it need apply to this organism.
Class: Metabolism > Glycan biosynthesis and metabolism

[GDP-L-Fuc biosynthesis, GDP-Man => GDP-L-Fuc (module M01016, complete in this genome)]
Step 1: GDP-mannose => GDP-4-dehydro-6-deoxy-D-mannose. GDP-mannose <=> GDP-4-dehydro-6-deoxy-D-mannose + H2O (R00888, EC 4.2.1.47). Catalysed by GDPmannose 4,6-dehydratase: LH407_10695, LH407_10700.
Step 2: GDP-4-dehydro-6-deoxy-D-mannose => GDP-L-fucose. GDP-L-fucose + NADP+ <=> GDP-4-dehydro-6-deoxy-D-mannose + NADPH + H+ (R05692, EC 1.1.1.271). Catalysed by GDP-L-fucose synthase: LH407_09865.

[dTDP-L-Rha biosynthesis, Glc-1P => dTDP-L-Rha (module M00793, partly present)]
Step 1: D-Glucose 1-phosphate => dTDP-glucose. dTTP + D-Glucose 1-phosphate <=> Diphosphate + dTDP-glucose (R02328, EC 2.7.7.24). Catalysed by glucose-1-phosphate thymidylyltransferase: rfbA (LH407_10570).
Step 2: dTDP-glucose => dTDP-4-oxo-6-deoxy-D-glucose. dTDP-glucose <=> dTDP-4-oxo-6-deoxy-D-glucose + H2O (R06513, EC 4.2.1.46). Catalysed by dTDP-glucose 4,6-dehydratase: rfbB (LH407_10550).
Step 3: dTDP-4-oxo-6-deoxy-D-glucose <=> dTDP-4-dehydro-beta-L-rhamnose (R06514, EC 5.1.3.13). Catalysed by dTDP-4-dehydrorhamnose 3,5-epimerase: LH407_10565.
Step 4: dTDP-4-dehydro-beta-L-rhamnose => dTDP-L-rhamnose. Reaction R02777. No gene is listed for this step.

[Further reactions]
  UDP-glucose => UDP-glucuronate. UDP-glucose + H2O + 2 NAD+ <=> UDP-glucuronate + 2 NADH + 2 H+ (R00286, EC 1.1.1.22). Catalysed by UDPglucose 6-dehydrogenase: LH407_10510.
  UDP-N-acetyl-alpha-D-glucosamine <=> UDP-N-acetyl-D-mannosamine (R00420, EC 5.1.3.14). Catalysed by UDP-N-acetylglucosamine 2-epimerase (non-hydrolysing): wecB (LH407_07720).
  D-Mannose 1-phosphate <=> GDP-mannose. GTP + D-Mannose 1-phosphate <=> Diphosphate + GDP-mannose (R00885, EC 2.7.7.13). Catalysed by mannose-1-phosphate guanylyltransferase: LH407_10365.
  D-Glucose 1-phosphate <=> UDP-glucose. UTP + D-Glucose 1-phosphate <=> Diphosphate + UDP-glucose (R00289, EC 2.7.7.9). Catalysed by UTP--glucose-1-phosphate uridylyltransferase: galU (LH407_04145).
  N-Acetyl-alpha-D-glucosamine 1-phosphate => UDP-N-acetyl-alpha-D-glucosamine. UTP + N-Acetyl-alpha-D-glucosamine 1-phosphate <=> Diphosphate + UDP-N-acetyl-alpha-D-glucosamine (R00416, EC 2.7.7.23). Catalysed by bifunctional UDP-N-acetylglucosamine pyrophosphorylase / glucosamine-1-phosphate N-acetyltransferase: glmU (LH407_03715).

[Modules complete in this genome]
  GDP-L-Fuc biosynthesis, GDP-Man => GDP-L-Fuc (M01016)
